Nucleotide excision repair - Sturnus vulgaris (common starling)
KEGG pathway svg03420
Organism: Sturnus vulgaris (common starling) (Eukaryotes > Animals > Birds > Passeriformes)
Derived from the reference map by orthology, which does not show that the pathway is active here.
Class: Genetic Information Processing > Replication and repair

[Genes]
- CDK7 (106856222): cyclin-dependent kinase 7 isoform X1 [K02202; EC 2.7.11.22, 2.7.11.23]
- POLE (106864799): DNA polymerase epsilon catalytic subunit A [K02324; EC 2.7.7.7]
- POLE2 (106858964): DNA polymerase epsilon subunit 2 [K02325; EC 2.7.7.7]
- POLE3 (106855989): DNA polymerase epsilon subunit 3 [K02326; EC 2.7.7.7]
- POLD2 (106862419): DNA polymerase delta subunit 2 isoform X1 [K02328]
- POLR2A (106863819): LOW QUALITY PROTEIN: DNA-directed RNA polymerase II subunit RPB1-like [K03006; EC 2.7.7.6]
- POLR2L (106851563): DNA-directed RNA polymerases I, II, and III subunit RPABC5 [K03007]
- POLR2J (106853399): DNA-directed RNA polymerase II subunit RPB11-a [K03008]
- POLR2K (106855301): DNA-directed RNA polymerases I, II, and III subunit RPABC4 [K03009]
- POLR2B (106857570): DNA-directed RNA polymerase II subunit RPB2 [K03010; EC 2.7.7.6]
- POLR2C (106860942): DNA-directed RNA polymerase II subunit RPB3 [K03011]
- POLR2D (106849628): DNA-directed RNA polymerase II subunit RPB4 [K03012]
- POLR2E (106857093): DNA-directed RNA polymerases I, II, and III subunit RPABC1 [K03013]
- POLR2F (106858584): DNA-directed RNA polymerases I, II, and III subunit RPABC2 [K03014]
- POLR2G (106863562): DNA-directed RNA polymerase II subunit RPB7 [K03015]
- POLR2H (106850339): DNA-directed RNA polymerases I, II, and III subunit RPABC3 isoform X1 [K03016]
- POLR2I (106864361): DNA-directed RNA polymerase II subunit RPB9 [K03017]
- GTF2H1 (106853225): general transcription factor IIH subunit 1 [K03141]
- 106859674: general transcription factor IIH subunit 2 [K03142]
- GTF2H3 (106852419): general transcription factor IIH subunit 3 isoform X1 [K03143]
- POLD3 (106860717): DNA polymerase delta subunit 3 [K03504]
- POLD4 (106854707): DNA polymerase delta subunit 4 [K03505]
- POLE4 (106857963): DNA polymerase epsilon subunit 4 [K03506; EC 2.7.7.7]
- RBX1 (106856936): E3 ubiquitin-protein ligase RBX1 [K03868; EC 2.3.2.32]
- PCNA (106862877): proliferating cell nuclear antigen [K04802]
- CCNH (106863284): cyclin-H isoform X1 [K06634]
- RPA1 (106853413): replication protein A 70 kDa DNA-binding subunit [K07466]
- DDB2 (106856506): DNA damage-binding protein 2 isoform X1 [K10140]
- ERCC8 (106856469): DNA excision repair protein ERCC-8 isoform X1 [K10570]
- CUL4A (106858455): cullin-4A isoform X1 [K10609]
- CUL4B (106859331): cullin-4B [K10609]
- DDB1 (106854663): DNA damage-binding protein 1 [K10610]
- RPA2 (106856108): replication protein A 32 kDa subunit [K10739]
- RPA3 (106854515): replication protein A 14 kDa subunit [K10740]
- RFC1 (106850027): replication factor C subunit 1 isoform X1 [K10754]
- RFC4 (106850329): replication factor C subunit 4 [K10755]
- RFC2 (106860256): replication factor C subunit 2 [K10755]
- RFC3 (106848779): replication factor C subunit 3 [K10756]
- RFC5 (106864962): replication factor C subunit 5 isoform X1 [K10756]
- XPC (106850666): DNA repair protein complementing XP-C cells isoform X1 [K10838]
- RAD23B (106857632): UV excision repair protein RAD23 homolog B [K10839]
- RAD23A (106862983): UV excision repair protein RAD23 homolog A [K10839]
- ERCC6 (106852638): DNA excision repair protein ERCC-6 isoform X1 [K10841]
- MNAT1 (106850219): CDK-activating kinase assembly factor MAT1 [K10842]
- ERCC3 (106861392): TFIIH basal transcription factor complex helicase XPB subunit [K10843; EC 5.6.2.4]
- GTF2H5 (106863329): general transcription factor IIH subunit 5 [K10845]
- ERCC5 (106851422): DNA repair protein complementing XP-G cells [K10846]
- XPA (106860351): DNA repair protein complementing XP-A cells [K10847]
- ERCC4 (106865134): DNA repair endonuclease XPF [K10848; EC 3.1.-.-]
- ERCC1 (106864162): DNA excision repair protein ERCC-1 [K10849]
- UVSSA (106865276): UV-stimulated scaffold protein A [K23720]
